# Pyrimidine metabolism - Desulfitobacterium metallireducens
KEGG pathway dmt00240
Organism: Desulfitobacterium metallireducens (Prokaryotes > Bacteria > Clostridia > Desulfitobacterium)
The steps and any description are KEGG's general ones. This genome's genes are matched to them by orthology.
Class: Metabolism > Nucleotide metabolism

Pyrimidine ribonucleotide biosynthesis, UMP => UDP/UTP,CDP/CTP (module M00052, complete in this genome):
1. UMP <=> UDP. ATP + UMP <=> ADP + UDP (R00158, EC 2.7.4.22). Catalysed by uridylate kinase: pyrH (DESME_11335).
2. UDP <=> UTP. ATP + UDP <=> ADP + UTP (R00156, EC 2.7.4.6). Catalysed by nucleoside-diphosphate kinase: DESME_00375.
3. UTP => CTP. ATP + UTP + Ammonia <=> ADP + Orthophosphate + CTP (R00571, EC 6.3.4.2). Catalysed by CTP synthase: pyrG (DESME_15600). Alternatively: ATP + UTP + L-Glutamine + H2O <=> ADP + Orthophosphate + CTP + L-Glutamate (R00573, EC 6.3.4.2). Catalysed by CTP synthase: pyrG.
4. CTP <=> CDP. ATP + CDP <=> ADP + CTP (R00570, EC 2.7.4.6). Catalysed by nucleoside-diphosphate kinase: DESME_00375.

De novo pyrimidine biosynthesis, glutamine (+ PRPP) => UMP (module M00051, partly present):
1. L-Glutamine => Carbamoyl phosphate. 2 ATP + L-Glutamine + HCO3- + H2O <=> 2 ADP + Orthophosphate + L-Glutamate + Carbamoyl phosphate (R00575, EC 6.3.5.5). Catalysed by carbamoyl-phosphate synthase large subunit: DESME_01780, DESME_12130; carbamoyl-phosphate synthase small subunit: DESME_01775, DESME_12135.
2. Carbamoyl phosphate => N-Carbamoyl-L-aspartate. Carbamoyl phosphate + L-Aspartate <=> Orthophosphate + N-Carbamoyl-L-aspartate (R01397, EC 2.1.3.2). Catalysed by aspartate carbamoyltransferase catalytic subunit: pyrB (DESME_12145).
3. N-Carbamoyl-L-aspartate <=> (S)-Dihydroorotate. (S)-Dihydroorotate + H2O <=> N-Carbamoyl-L-aspartate (R01993, EC 3.5.2.3). Catalysed by dihydroorotase: DESME_12140.
4. (S)-Dihydroorotate <=> Orotate. (S)-Dihydroorotate + NAD+ <=> Orotate + H+ + NADH (R01869, EC 1.3.1.14). Catalysed by dihydroorotate dehydrogenase electron transfer subunit: DESME_12125; dihydroorotate dehydrogenase (NAD+) catalytic subunit: DESME_12120.
5. Orotate + 5-Phospho-alpha-D-ribose 1-diphosphate <=> Orotidine 5'-phosphate. Orotidine 5'-phosphate + Diphosphate <=> Orotate + 5-Phospho-alpha-D-ribose 1-diphosphate (R01870, EC 2.4.2.10). Catalysed by orotate phosphoribosyltransferase: DESME_12110.
6. Orotidine 5'-phosphate => UMP. Orotidine 5'-phosphate <=> UMP + CO2 (R00965, EC 4.1.1.23). Catalysed by orotidine-5'-phosphate decarboxylase: DESME_12115.

Pyrimidine deoxyribonucleotide biosynthesis, UDP => dTTP (module M00938, partly present):
1. UDP => dUDP. dUDP + Thioredoxin disulfide + H2O <=> Thioredoxin + UDP (R02018, EC 1.17.4.1). Catalysed by ribonucleoside-diphosphate reductase alpha chain: DESME_00990.
2. dUDP <=> dUTP. ATP + dUDP <=> ADP + dUTP (R02331, EC 2.7.4.6). Catalysed by nucleoside-diphosphate kinase: DESME_00375.
3. dUTP => dUMP. dUTP + H2O <=> dUMP + Diphosphate (R02100, EC 3.6.1.23). Catalysed by dUTP diphosphatase: DESME_11220.
4. dUMP => dTMP. 5,10-Methylenetetrahydrofolate + dUMP + NADPH + H+ <=> Tetrahydrofolate + dTMP + NADP+ (R06613, EC 2.1.1.148). Catalysed by thymidylate synthase (FAD): DESME_01355.
5. dTMP => dTDP. ATP + dTMP <=> ADP + dTDP (R02094, EC 2.7.4.9). Catalysed by dTMP kinase: DESME_06435.
6. dTDP <=> dTTP. ATP + dTDP <=> ADP + dTTP (R02093, EC 2.7.4.6). Catalysed by nucleoside-diphosphate kinase: DESME_00375.

Deoxyribonucleotide biosynthesis, ADP/GDP/CDP/UDP => dATP/dGTP/dCTP/dUTP (module M00053, partly present):
1. ADP => dADP. dADP + Thioredoxin disulfide + H2O <=> Thioredoxin + ADP (R02017, EC 1.17.4.1). Catalysed by ribonucleoside-diphosphate reductase alpha chain: DESME_00990.
2. dADP => dATP. ATP + dADP <=> ADP + dATP (R01137, EC 2.7.4.6). Catalysed by nucleoside-diphosphate kinase: DESME_00375.
3. New starting compound: GDP => dGDP. dGDP + Thioredoxin disulfide + H2O <=> GDP + Thioredoxin (R02019, EC 1.17.4.1). Catalysed by ribonucleoside-diphosphate reductase alpha chain: DESME_00990.
4. dGDP => dGTP. ATP + dGDP <=> ADP + dGTP (R01857, EC 2.7.4.6). Catalysed by nucleoside-diphosphate kinase: DESME_00375.
5. New starting compound: CDP => dCDP. dCDP + Thioredoxin disulfide + H2O <=> Thioredoxin + CDP (R02024, EC 1.17.4.1). Catalysed by ribonucleoside-diphosphate reductase alpha chain: DESME_00990.
6. dCDP <=> dCTP. ATP + dCDP <=> ADP + dCTP (R02326, EC 2.7.4.6). Catalysed by nucleoside-diphosphate kinase: DESME_00375.
7. New starting compound: UDP => dUDP. Reaction R02018 (DESME_00990), as in step 1 of module M00938.
8. dUDP <=> dUTP. Reaction R02331 (DESME_00375), as in step 2 of module M00938.

Further reactions:
Uracil => UMP. UMP + Diphosphate <=> Uracil + 5-Phospho-alpha-D-ribose 1-diphosphate (R00966, EC 2.4.2.9). Catalysed by uracil phosphoribosyltransferase: upp (DESME_15510); pyrimidine operon attenuation protein / uracil phosphoribosyltransferase: DESME_12150.
UMP => Uridine. UMP + H2O <=> Uridine + Orthophosphate (R00963, EC 3.1.3.5). Catalysed by 5'/3'-nucleotidase: DESME_06620.
Uridine => UMP. ATP + Uridine <=> ADP + UMP (R00964, EC 2.7.1.48). Catalysed by uridine kinase: DESME_06235.
Uridine => UMP. UTP + Uridine <=> UDP + UMP (R00967). Catalysed by uridine kinase: DESME_06235.
Uridine => UMP. GTP + Uridine <=> GDP + UMP (R00968, EC 2.7.1.48). Catalysed by uridine kinase: DESME_06235.
Uridine => UMP. ITP + Uridine <=> IDP + UMP (R00970). Catalysed by uridine kinase: DESME_06235.
Uridine <=> Uracil. Uridine + Orthophosphate <=> Uracil + alpha-D-Ribose 1-phosphate (R01876, EC 2.4.2.2). Catalysed by pyrimidine-nucleoside phosphorylase: deoA (DESME_10155).
Uridine => UMP. dGTP + Uridine <=> dGDP + UMP (R01880). Catalysed by uridine kinase: DESME_06235.
Uridine => UMP. dTTP + Uridine <=> dTDP + UMP (R02097). Catalysed by uridine kinase: DESME_06235.
Uridine => UMP. dCTP + Uridine <=> dCDP + UMP (R02327). Catalysed by uridine kinase: DESME_06235.
Uridine => UMP. dUTP + Uridine <=> dUDP + UMP (R02332). Catalysed by uridine kinase: DESME_06235.
dUMP => dUDP. ATP + dUMP <=> ADP + dUDP (R02098, EC 2.7.4.9). Catalysed by dTMP kinase: DESME_06435.
dUMP => Deoxyuridine. dUMP + H2O <=> Deoxyuridine + Orthophosphate (R02102, EC 3.1.3.5). Catalysed by 5'/3'-nucleotidase: DESME_06620.
Deoxyuridine <=> Uracil. Deoxyuridine + Orthophosphate <=> Uracil + 2-Deoxy-D-ribose 1-phosphate (R02484, EC 2.4.2.2). Catalysed by pyrimidine-nucleoside phosphorylase: deoA.
dTMP => Thymidine. dTMP + H2O <=> Thymidine + Orthophosphate (R01569, EC 3.1.3.5). Catalysed by 5'/3'-nucleotidase: DESME_06620.
Thymidine <=> Thymine + 2-Deoxy-D-ribose 1-phosphate. Thymidine + Orthophosphate <=> Thymine + 2-Deoxy-D-ribose 1-phosphate (R01570, EC 2.4.2.2). Catalysed by pyrimidine-nucleoside phosphorylase: deoA.
dTTP => dTMP. dTTP + H2O <=> dTMP + Diphosphate (R11323, EC 3.6.1.-). Catalysed by nucleoside triphosphate pyrophosphatase: DESME_13510.
UTP => UMP. UTP + H2O <=> UMP + Diphosphate (R00662, EC 3.6.1.-). Catalysed by nucleoside triphosphate pyrophosphatase: DESME_13510.
CTP => CMP. CTP + H2O <=> CMP + Diphosphate (R00515, EC 3.6.1.-). Catalysed by nucleoside triphosphate pyrophosphatase: DESME_13510.
Cytosine <=> Cytidine. Cytidine + Orthophosphate <=> Cytosine + alpha-D-Ribose 1-phosphate (R02296, EC 2.4.2.2). Catalysed by pyrimidine-nucleoside phosphorylase: deoA.
Cytidine => CMP. ATP + Cytidine <=> ADP + CMP (R00513, EC 2.7.1.48). Catalysed by uridine kinase: DESME_06235.
CMP => Cytidine. CMP + H2O <=> Cytidine + Orthophosphate (R00511, EC 3.1.3.5). Catalysed by 5'/3'-nucleotidase: DESME_06620.
Cytidine => CMP. UTP + Cytidine <=> UDP + CMP (R00516). Catalysed by uridine kinase: DESME_06235.
CMP <=> CDP. ATP + CMP <=> ADP + CDP (R00512, EC 2.7.4.25). Catalysed by CMP/dCMP kinase: DESME_09805.
dCMP => dUMP. dCMP + H2O <=> dUMP + Ammonia (R01663, EC 3.5.4.12). Catalysed by dCMP deaminase: DESME_15505.
dCMP => Deoxycytidine. dCMP + H2O <=> Deoxycytidine + Orthophosphate (R01664, EC 3.1.3.5). Catalysed by 5'/3'-nucleotidase: DESME_06620.
dCMP <=> dCDP. ATP + dCMP <=> ADP + dCDP (R01665, EC 2.7.4.25). Catalysed by CMP/dCMP kinase: DESME_09805.
2'-Deoxy-5-hydroxymethylcytidine-5'-diphosphate => 2'-Deoxy-5-hydroxymethylcytidine-5'-triphosphate. 2'-Deoxy-5-hydroxymethylcytidine-5'-diphosphate + ATP <=> 2'-Deoxy-5-hydroxymethylcytidine-5'-triphosphate + ADP (R00139, EC 2.7.4.6). Catalysed by nucleoside-diphosphate kinase: DESME_00375.
Deoxycytidine => Deoxyuridine. Deoxycytidine + H2O <=> Deoxyuridine + Ammonia (R02485, EC 3.5.4.5). Catalysed by cytidine deaminase: DESME_13065.
Cytidine => CMP. GTP + Cytidine <=> GDP + CMP (R00517, EC 2.7.1.48). Catalysed by uridine kinase: DESME_06235.
Cytidine => CMP. dATP + Cytidine <=> dADP + CMP (R01548). Catalysed by uridine kinase: DESME_06235.
Cytidine => Uridine. Cytidine + H2O <=> Uridine + Ammonia (R01878, EC 3.5.4.5). Catalysed by cytidine deaminase: DESME_13065.
Cytidine => CMP. dGTP + Cytidine <=> dGDP + CMP (R02091). Catalysed by uridine kinase: DESME_06235.
Cytidine => CMP. dCTP + Cytidine <=> dCDP + CMP (R02371). Catalysed by uridine kinase: DESME_06235.
Cytidine => CMP. dUTP + Cytidine <=> dUDP + CMP (R02372). Catalysed by uridine kinase: DESME_06235.
2',3'-Cyclic UMP => 3'-UMP. 2',3'-Cyclic UMP + H2O <=> 3'-UMP (R03538, EC 3.1.4.16). Catalysed by 2',3'-cyclic-nucleotide 2'-phosphodiesterase: DESME_05980.
3'-UMP => Uridine. 3'-UMP + H2O <=> Uridine + Orthophosphate (R01877, EC 3.1.3.6). Catalysed by 5'/3'-nucleotidase: DESME_06620.
2',3'-Cyclic CMP => 3'-CMP. 2',3'-Cyclic CMP + H2O <=> 3'-CMP (R03929, EC 3.1.4.16). Catalysed by 2',3'-cyclic-nucleotide 2'-phosphodiesterase: DESME_05980.
3'-CMP => Cytidine. 3'-CMP + H2O <=> Cytidine + Orthophosphate (R02370, EC 3.1.3.6). Catalysed by 5'/3'-nucleotidase: DESME_06620.

Compounds on the reference map, across all species:
UDP; DNA; RNA; CMP; CTP; L-Glutamine; UTP; Urea; beta-Alanine; UMP; Uracil; CDP; 5-Phospho-alpha-D-ribose 1-diphosphate; Carbamoyl phosphate; Thymine; Thymidine; 3-Oxopropanoate; dCMP; Orotate; Uridine; (S)-Dihydroorotate; dTDP; dTMP; dUMP; Cytosine; Malonate; 5,6-Dihydrouracil; N-Carbamoyl-L-aspartate; dCTP; dTTP; dUTP; Cytidine; Deoxyuridine; 2-Deoxy-D-ribose 1-phosphate; dCDP; Barbiturate; Deoxycytidine; 3',5'-Cyclic CMP; 3-Hydroxypropanoate; Orotidine 5'-phosphate; Pseudouridine 5'-phosphate; (R)-3-Amino-2-methylpropanoate; dUDP; 3'-UMP; Carbamate; Pseudouridine; Methylmalonate; 2',3'-Cyclic CMP; 2',3'-Cyclic UMP; 5-Methylcytosine; 3-Ureidopropionate; 5-Hydroxymethyldeoxycytidylate; 5-Methylbarbiturate; 3'-CMP; P1,P4-Bis(5'-uridyl) tetraphosphate; 2'-Deoxy-5-hydroxymethylcytidine-5'-diphosphate; 2'-Deoxy-5-hydroxymethylcytidine-5'-triphosphate; 3-Oxo-3-ureidopropanoate; (Z)-3-Ureidoacrylate peracid; (Z)-3-Peroxyaminoacrylate; Aminoacrylate; Ureidoacrylate; 3-Oxo-3-ureidoisobutyrate; (R)-5,6-Dihydrothymine; (R)-3-Ureidoisobutyrate; 3',5'-Cyclic UMP

Modules complete in this genome:
Pyrimidine ribonucleotide biosynthesis, UMP => UDP/UTP,CDP/CTP (M00052)

Related pathways:
Pentose phosphate pathway; Arginine biosynthesis; Alanine, aspartate and glutamate metabolism; Valine, leucine and isoleucine degradation; beta-Alanine metabolism
